Heme O biosynthesis in Tessaracoccus oleiagri

Class: Porphyrin-containing compound metabolism. Proteins placed by automatic annotation (unreviewed entries).

Sub-pathway: heme O from protoheme
Step 1 of 1: heme o synthase (EC 2.5.1.141). Genes: ctaB (SAMN04488242_2162, A0A1G9LLI9)
  heme b + (2E,6E)-farnesyl diphosphate + H2O = Fe(II)-heme o + diphosphate [RHEA:28070]
